# Steroid degradation - Aquitalea sp. USM4
KEGG pathway aqs00984
Organism: Aquitalea sp. USM4 (Prokaryotes > Bacteria > Betaproteobacteria > Aquitalea)
Genes are placed on KEGG's reference pathway by orthology. The organism may not use every step.
Class: Metabolism > Xenobiotics biodegradation and metabolism

Reactions:
* Androsta-1,4-diene-3,17-dione => 9alpha-Hydroxyandrosta-1,4-diene-3,17-dione. Androsta-1,4-diene-3,17-dione + 2 Reduced ferredoxin + 2 H+ + Oxygen <=> 9alpha-Hydroxyandrosta-1,4-diene-3,17-dione + 2 Oxidized ferredoxin + H2O (R09860, EC 1.14.15.30). Catalysed by 3-ketosteroid 9alpha-monooxygenase subunit B: DKK66_00835.
* 3-[(3aS,4S,5R,7aS)-5-Hydroxy-7a-methyl-1-oxooctahydro-1H-inden-4-yl]-3-oxopropanoyl-CoA => Acetyl-CoA + (3aS,4S,5R,7aS)-5-Hydroxy-7a-methyl-1-oxooctahydro-1H-indene-4-carboxyl-CoA. 3-[(3aS,4S,5R,7aS)-5-Hydroxy-7a-methyl-1-oxooctahydro-1H-inden-4-yl]-3-oxopropanoyl-CoA + CoA <=> (3aS,4S,5R,7aS)-5-Hydroxy-7a-methyl-1-oxooctahydro-1H-indene-4-carboxyl-CoA + Acetyl-CoA (R13479, EC 2.3.1.16). Catalysed by acetyl-CoA acyltransferase: DKK66_00085.
* 9-Carboxy-6-methyl-3,7-dioxononanoyl-CoA => Acetyl-CoA + 7-Carboxy-4-methyl-5-oxoheptanoyl-CoA. 9-Carboxy-6-methyl-3,7-dioxononanoyl-CoA + CoA <=> 7-Carboxy-4-methyl-5-oxoheptanoyl-CoA + Acetyl-CoA (R13483, EC 2.3.1.16). Catalysed by acetyl-CoA acyltransferase: DKK66_00085.
* 3,24-Dioxocholest-4-en-26-oyl-CoA => Propanoyl-CoA + 3-Oxochol-4-en-24-oyl-CoA. 3,24-Dioxocholest-4-en-26-oyl-CoA + CoA <=> 3-Oxochol-4-en-24-oyl-CoA + Propanoyl-CoA (R13467, EC 2.3.1.16). Catalysed by acetyl-CoA acyltransferase: DKK66_00085.
* 3,22-Dioxochol-4-en-24-oyl-CoA => Acetyl-CoA + 3-Oxopregnene-20-carboxyl-CoA. 3,22-Dioxochol-4-en-24-oyl-CoA + CoA <=> 3-Oxopregnene-20-carboxyl-CoA + Acetyl-CoA (R13471, EC 2.3.1.16). Catalysed by acetyl-CoA acyltransferase: DKK66_00085.
